A KEGG organism pathway
Organism: Gardnerella vaginalis HMP9231 (Prokaryotes > Bacteria > Actinomycetota > Gardnerella)
Projected from a reference pathway through KEGG orthologs, so not all of it need apply to this organism.

Reactions:
  Propanoyl-CoA => (S)-Methylmalonyl-CoA. ATP + Propanoyl-CoA + HCO3- <=> ADP + Orthophosphate + (S)-Methylmalonyl-CoA (R01859, EC 6.4.1.3). Catalysed by propionyl-CoA carboxylase beta subunit: HMPREF9231_0304; acetyl-CoA/propionyl-CoA/long-chain acyl-CoA carboxylase, biotin carboxylase, biotin carboxyl carrier protein: HMPREF9231_0303.
  Propanoyl phosphate <=> Propanoyl-CoA. Propanoyl-CoA + Orthophosphate <=> Propanoyl phosphate + CoA (R00921, EC 2.3.1.8). Catalysed by phosphate acetyltransferase: pta (HMPREF9231_0975).
  2-Oxobutanoate <=> Propanoyl-CoA. 2-Oxobutanoate + CoA <=> Propanoyl-CoA + Formate (R06987, EC 2.3.1.54). Catalysed by formate C-acetyltransferase: pflB (HMPREF9231_0919).
  Propanoate <=> Propanoyl phosphate. ATP + Propanoate <=> ADP + Propanoyl phosphate (R01353, EC 2.7.2.1). Catalysed by acetate kinase: ackA (HMPREF9231_0976).
  Acetyl-CoA => Malonyl-CoA. ATP + Acetyl-CoA + HCO3- <=> ADP + Orthophosphate + Malonyl-CoA (R00742, EC 6.4.1.2). Catalysed by acetyl-CoA/propionyl-CoA/long-chain acyl-CoA carboxylase, biotin carboxylase, biotin carboxyl carrier protein: HMPREF9231_0303.
  2-Hydroxybutanoic acid <=> 2-Oxobutanoate. 2-Hydroxybutanoic acid + NAD+ <=> 2-Oxobutanoate + NADH + H+ (R01000, EC 1.1.1.27). Catalysed by L-lactate dehydrogenase: HMPREF9231_0845, HMPREF9231_1027.
  Propane-1,2-diol <=> (S)-Lactaldehyde. Propane-1,2-diol + NAD+ <=> (S)-Lactaldehyde + NADH + H+ (R02257, EC 1.1.1.77). Catalysed by lactaldehyde reductase: fucO (HMPREF9231_0868).

This pathway is Propanoate metabolism - Gardnerella vaginalis HMP9231.
KEGG pathway gvh00640
Class: Metabolism > Carbohydrate metabolism
